DTDP-L-rhamnose biosynthesis in Nocardioides albertanoniae

Class: Carbohydrate biosynthesis. Proteins placed by automatic annotation (unreviewed entries).

Other members. Genes: FB381_0841 (A0A543A314)
